XMP biosynthesis via de novo pathway in Octadecabacter temperatus

Class: Purine metabolism. Proteins placed by automatic annotation (unreviewed entries).

Sub-pathway: XMP from IMP
Step 1 of 1: IMP dehydrogenase (EC 1.1.1.205). Genes: guaB (OSB_16030, A0A0K0Y590)
  IMP + NAD(+) + H2O = XMP + NADH + H(+) [RHEA:11708]
